# Ighv1-54
Organism: Mus musculus (translated from human by orthology)
Identifier: A0A075B5W5

Regulation collected from pathway and interaction resources:
Arid3a (AT-rich interactive domain-containing protein 3A) acts on Ighv1-54 [SPIKE; PMID 12193717]
Foxp3 (Forkhead box protein P3) regulates transcription of Ighv1-54 [HTRIdb; PMID 20554955]
Transcription factors without a cited paper, each regulates transcription of Ighv1-54: Arid3a [TFe, DoRothEA confidence A]